Ubiquinone and other terpenoid-quinone biosynthesis in Parabacteroides distasonis ERR1022330
Subsystem of AGORA2 Parabacteroides distasonis ERR1022330, a genome-scale metabolic model of Parabacteroides distasonis ERR1022330, version 2.01. It holds 20 reactions and 6 genes.
Reactions are grouped by the subsystem they have in other AGORA2 strains.

1. S-adenosylmethione:2-demthylmenaquinone methyltransferase (menaquinone 8) (AMMQT8)
   2-Demethylmenaquinone 8 + S-Adenosyl-L-methionine → S-Adenosyl-L-homocysteine + H+ + Menaquinone 8  (cytoplasm)
   Genes: ERR1022330.contigs.RAST.CDS.1805

2. 2-heptaprenyl-1,4-naphthoquinone methyltransferase (EC 2.1.1.163) (PHYQS), EC 2.1.1.-
   S-Adenosyl-L-methionine + Demethylphylloquinone ⇌ S-Adenosyl-L-homocysteine + H+ + phylloquinone  (cytoplasm)
   Genes: ERR1022330.contigs.RAST.CDS.1805

3. Chorismate pyruvate lyase (CHRPL), EC 4.1.3.40
   chorismate → 4-hydroxybenzoate + Pyruvate  (cytoplasm)

4. Hydroxybenzoate octaprenyltransferase (HBZOPT), EC 2.5.1.39
   4-hydroxybenzoate + all-trans-Octaprenyl diphosphate → 3-Octaprenyl-4-hydroxybenzoate + Diphosphate  (cytoplasm)

5. Octaprenyl-hydroxybenzoate decarboxylase (OPHBDC), EC 4.1.1.-
   3-Octaprenyl-4-hydroxybenzoate + H+ → 2-Octaprenylphenol + CO2  (cytoplasm)

6. 2-Octaprenylphenol hydroxylase (anaerobic) (OPHHX3)
   2-Octaprenylphenol + 2 ATP + 3 H2O + NAD+ → 2-Octaprenyl-6-hydroxyphenol + 2 ADP + 3 H+ + NADH + 2 phosphate  (cytoplasm)

7. 2-octaprenyl-6-hydroxyphenol methylase (OHPHM), EC 2.1.1.222, 2.1.1.64
   2-Octaprenyl-6-hydroxyphenol + S-Adenosyl-L-methionine → 2-Octaprenyl-6-methoxyphenol + S-Adenosyl-L-homocysteine + H+  (cytoplasm)

8. 2-octaprenyl-6-methoxyphenol hydroxylase (anaerobic) (OMPHHX3), EC 1.14.13.-
   2-Octaprenyl-6-methoxyphenol + 2 ATP + 3 H2O + NAD+ → 2-Octaprenyl-6-methoxy-1,4-benzoquinol + 2 ADP + 3 H+ + NADH + 2 phosphate  (cytoplasm)

9. 2-Octaprenyl-6-methoxy-benzoquinol methylase (OMBZLM), EC 2.1.1.201
   2-Octaprenyl-6-methoxy-1,4-benzoquinol + S-Adenosyl-L-methionine → 2-Octaprenyl-3-methyl-6-methoxy- 1,4-benzoquinol + S-Adenosyl-L-homocysteine + H+  (cytoplasm)

10. 2-Octaprenyl-3-methyl-6-methoxy-1,4-benzoquinol hydroxylase (anaerobic) (OMMBLHX3), EC 1.14.13.-
   2-Octaprenyl-3-methyl-6-methoxy- 1,4-benzoquinol + 2 ATP + 3 H2O + NAD+ → 2-Octaprenyl-3-methyl-5-hydroxy-6-methoxy-1,4-benzoquinol + 2 ADP + 3 H+ + NADH + 2 phosphate  (cytoplasm)

11. 3-Dimethylubiquinonol 3-methyltransferase (DMQMT), EC 2.1.1.64
   2-Octaprenyl-3-methyl-5-hydroxy-6-methoxy-1,4-benzoquinol + S-Adenosyl-L-methionine → S-Adenosyl-L-homocysteine + H+ + Ubiquinol-8  (cytoplasm)

12. isochorismate synthase (ICHORS), EC 5.4.99.6
   chorismate ⇌ Isochorismate  (cytoplasm)
   Genes: ERR1022330.contigs.RAST.CDS.4151 or ERR1022330.contigs.RAST.CDS.4151

13. 2-succinyl-5-enolpyruvyl-6-hydroxy-3-cyclohexene-1-carboxylic-acid synthase (SEPHCHS), EC 2.2.1.9
   2-Oxoglutarate + H+ + Isochorismate → 2-Succinyl-5-enolpyruvyl-6-hydroxy-3-cyclohexene-1-carboxylate + CO2  (cytoplasm)
   Genes: ERR1022330.contigs.RAST.CDS.4150

14. 2-succinyl-6-hydroxy-2,4-cyclohexadiene-1-carboxylate synthase (SHCHCS3), EC 4.2.99.20
   2-Succinyl-5-enolpyruvyl-6-hydroxy-3-cyclohexene-1-carboxylate → 2-Succinyl-6-hydroxy-2,4-cyclohexadiene-1-carboxylate + Pyruvate  (cytoplasm)

15. O-succinylbenzoate-CoA synthase (SUCBZS), EC 4.2.1.-
   2-Succinyl-6-hydroxy-2,4-cyclohexadiene-1-carboxylate → H2O + o-Succinylbenzoate  (cytoplasm)
   Genes: ERR1022330.contigs.RAST.CDS.4148

16. o-succinylbenzoate-CoA ligase (SUCBZL), EC 6.2.1.26
   ATP + CoA + o-Succinylbenzoate → AMP + Diphosphate + O-Succinylbenzoyl-CoA  (cytoplasm)
   Genes: ERR1022330.contigs.RAST.CDS.4147

17. 1,4-dihydroxy-2-naphthoyl-CoA synthase (DHNAS)
   H+ + O-Succinylbenzoyl-CoA → 1,4-Dihydroxy-2-naphthoyl-CoA + H2O  (cytoplasm)
   Genes: ERR1022330.contigs.RAST.CDS.4149

18. naphthoate synthase (NPHS), EC 4.1.3.36
   O-Succinylbenzoyl-CoA → CoA + 1,4-Dihydroxy-2-naphthoate  (cytoplasm)
   Genes: ERR1022330.contigs.RAST.CDS.4149

19. 1,4-dihydroxy-2-naphthoate octaprenyltransferase (DHNAOT4), EC 2.5.1.74
   1,4-Dihydroxy-2-naphthoate + H+ + all-trans-Octaprenyl diphosphate → 2-Demethylmenaquinol 8 + CO2 + Diphosphate  (cytoplasm)

20. S-adenosylmethione:2-demthylmenaquinole methyltransferase (menaquinone 8) (AMMQLT8), EC 2.1.1.163
   2-Demethylmenaquinol 8 + S-Adenosyl-L-methionine → S-Adenosyl-L-homocysteine + H+ + Menaquinol 8  (cytoplasm)